One subsystem of AGORA2 Bifidobacterium pseudocatenulatum ERR1022356, a genome-scale metabolic model of Bifidobacterium pseudocatenulatum ERR1022356, version 2.01: 3 reactions and 1 gene.

1. Dimethylallyltranstransferase, EC 2.5.1.1
   Dimethylallyl diphosphate + Isopentenyl diphosphate => Geranyl diphosphate + Diphosphate  (cytosol)
   Genes: unknown genes and ERR1022356.contigs.RAST.CDS.825 and unknown gene

2. Geranyltranstransferase, EC 2.5.1.10
   Geranyl diphosphate + Isopentenyl diphosphate => Farnesyl diphosphate + Diphosphate  (cytosol)
   Genes: unknown gene and ERR1022356.contigs.RAST.CDS.825 and unknown genes

3. Farnesyltranstransferase, EC 2.5.1.29
   Farnesyl diphosphate + Isopentenyl diphosphate => 2-trans,6-trans,10-trans-geranylgeranyl diphosphate(3-) + Diphosphate  (cytosol)
   Genes: ERR1022356.contigs.RAST.CDS.825

Subsystem: Cholesterol metabolism